MapMan bin: Protein modification > phosphorylation > protein tyrosine phosphatase (PTP) superfamily > PTP phosphatase (SSU72)
Species: Hordeum vulgare
Database: MapMan bin assignment (PLAZA 5.0)
Identifier: 18.4.24.3
Parent bin: Protein modification > phosphorylation > protein tyrosine phosphatase (PTP) superfamily

Genes assigned to this bin (1):
- Horvu_MOREX_5H01G202900
